Cell wall organisation > hemicellulose > xylan > biosynthesis > xylosyltransferase activities > xylosyltransferase (IRX9)
Anthoceros agrestis, MapMan bin assignment (PLAZA 5.0)

Identifier: 21.2.2.1.3.1
Parent bin: Cell wall organisation > hemicellulose > xylan > biosynthesis > xylosyltransferase activities

Genes assigned to this bin (1):
- AagrBONN_evm.TU.Sc2ySwM_362.1209
